Organism: Carpinus fangiana
Source: MapMan bin assignment (PLAZA 5.0)

Genes assigned to this bin (1):
- Cfa010574

MapMan bin: Cell cycle organisation > mitosis and meiosis > meiotic recombination > meiotic crossover > class I interference-sensitive crossover pathway > accessory protein (SPO22/ZIP4)
Identifier: 13.3.5.5.1.5
Parent bin: Cell cycle organisation > mitosis and meiosis > meiotic recombination > meiotic crossover > class I interference-sensitive crossover pathway
